L-homocysteine biosynthesis in Cerasicoccus arenae

Class: Amino-acid biosynthesis. Proteins placed by automatic annotation (unreviewed entries).

Sub-pathway: L-homocysteine from S-adenosyl-L-homocysteine
Step 1 of 1: adenosylhomocysteinase (EC 3.13.2.1). Genes: ahcY (GCM10007047_16000, A0A8J3DHE0)
  S-adenosyl-L-homocysteine + H2O = L-homocysteine + adenosine [RHEA:21708]
